# Galactose metabolism - Corallococcus exiguus
KEGG pathway cexi00052
Organism: Corallococcus exiguus (Prokaryotes > Bacteria > Myxococcota > Corallococcus)
The steps and any description are KEGG's general ones. This genome's genes are matched to them by orthology.
Class: Metabolism > Carbohydrate metabolism

UDP-Galf biosynthesis, UDP-Glc => UDP-Galf (module M01004, complete in this genome):
(1) UDP-glucose <=> UDP-alpha-D-galactose (R00291, EC 5.1.3.2). Catalysed by UDP-glucose 4-epimerase: ACN6A2_07165, ACN6A2_08770, ACN6A2_37245, ACN6A2_40185.
(2) UDP-alpha-D-galactose <=> UDP-alpha-D-galactofuranose (R00505, EC 5.4.99.9). Catalysed by UDP-galactopyranose mutase: ACN6A2_07190.

Further reactions:
- D-Tagatose 6-phosphate <=> D-Tagatose 1,6-bisphosphate. D-Tagatose 6-phosphate + ATP <=> D-Tagatose 1,6-bisphosphate + ADP (R03236, EC 2.7.1.11). Catalysed by ATP-dependent phosphofructokinase / diphosphate-dependent phosphofructokinase: ACN6A2_23070, ACN6A2_37300.
- alpha-D-Glucose <=> alpha-D-Glucose 6-phosphate. ATP + alpha-D-Glucose <=> ADP + alpha-D-Glucose 6-phosphate (R01786, EC 2.7.1.2). Catalysed by glucokinase: ACN6A2_12260, ACN6A2_22560.
- Sucrose => D-Glucose + D-Fructose. Sucrose + H2O <=> D-Fructose + D-Glucose (R00801, EC 3.2.1.20). Catalysed by alpha-glucosidase: ACN6A2_05350.
- D-Glucose 1-phosphate <=> UDP-glucose. UTP + D-Glucose 1-phosphate <=> Diphosphate + UDP-glucose (R00289, EC 2.7.7.9). Catalysed by UTP--glucose-1-phosphate uridylyltransferase: galU (ACN6A2_10525).
- D-Glucose 1-phosphate <=> alpha-D-Glucose 6-phosphate (R00959, EC 5.4.2.2). Catalysed by phosphoglucomutase: pgm (ACN6A2_04270); phosphomannomutase / phosphoglucomutase: ACN6A2_22555.
- N-Acetyl-D-galactosamine => N-Acetyl-D-galactosamine 6-phosphate. N-Acetyl-D-galactosamine + Protein N(pi)-phospho-L-histidine <=> N-Acetyl-D-galactosamine 6-phosphate + Protein histidine (R08366, EC 2.7.1.-). Catalysed by N-acetylgalactosamine PTS system EIIB component: ACN6A2_22395.

Modules complete in this genome:
- UDP-Galf biosynthesis, UDP-Glc => UDP-Galf (M01004)
